UDP-N-acetyl-alpha-D-glucosamine biosynthesis in Ardeotis kori

Class: Nucleotide-sugar biosynthesis. Proteins placed by automatic annotation (unreviewed entries).

Sub-pathway: N-acetyl-alpha-D-glucosamine 1-phosphate from alpha-D-glucosamine 6-phosphate (route I)
Step 1 of 2: glucosamine-phosphate N-acetyltransferase (EC 2.3.1.4). Genes: Gnpnat1 (ARDKOR_R12074, A0A7K8L0D3)
  D-glucosamine 6-phosphate + acetyl-CoA = N-acetyl-D-glucosamine 6-phosphate + CoA + H(+) [RHEA:10292]
Step 2 of 2: phosphoacetylglucosamine mutase (EC 5.4.2.3). Genes: Pgm3 (ARDKOR_R08548, A0A7K8LFY6)
  N-acetyl-alpha-D-glucosamine 1-phosphate = N-acetyl-D-glucosamine 6-phosphate [RHEA:23804]

Sub-pathway: alpha-D-glucosamine 6-phosphate from D-fructose 6-phosphate
Step 1 of 1: glutamine--fructose-6-phosphate transaminase (isomerizing) (EC 2.6.1.16). Genes: Gfpt2 (ARDKOR_R07343, A0A7K8KMX4), Gfpt1 (ARDKOR_R04990, A0A7K8LKP2)
  D-fructose 6-phosphate + L-glutamine = D-glucosamine 6-phosphate + L-glutamate [RHEA:13237]
